Photosynthesis > photophosphorylation > photosystem II > photosynthetic acclimation > regulatory phosphorylation > phosphatase (PPH1/TAP38)
Ceratophyllum demersum, MapMan bin assignment (PLAZA 5.0)

Identifier: 1.1.1.5.1.3
Parent bin: Photosynthesis > photophosphorylation > photosystem II > photosynthetic acclimation > regulatory phosphorylation

Genes assigned to this bin (2):
- CDE10G0180
- CDE10G1005
